Organism: Diaphorobacter ruginosibacter. Proteins placed by automatic annotation (unreviewed entries).

Sub-pathway: glutathione from L-cysteine and L-glutamate
Step 1 of 2: glutamate--cysteine ligase (EC 6.3.2.2). Genes: gshA (H9K76_07480, A0A7G9RST0)
  L-cysteine + L-glutamate + ATP = gamma-L-glutamyl-L-cysteine + ADP + phosphate + H(+) [RHEA:13285]
Step 2 of 2: glutathione synthase (EC 6.3.2.3). Genes: gshB (H9K76_22215, A0A7G9RNH8)
  gamma-L-glutamyl-L-cysteine + glycine + ATP = glutathione + ADP + phosphate + H(+) [RHEA:13557]

Pathway: glutathione biosynthesis (sulfur metabolism) in Diaphorobacter ruginosibacter.
